A KEGG organism pathway
Organism: Tetragenococcus koreensis (Prokaryotes > Bacteria > Bacilli > Tetragenococcus)
Genes are placed on KEGG's reference pathway by orthology. The organism may not use every step.

Reactions:
4-Methylcatechol => 2-Hydroxy-5-methyl-cis,cis-muconic semialdehyde. 4-Methylcatechol + Oxygen <=> 2-Hydroxy-5-methyl-cis,cis-muconic semialdehyde (R05295, EC 1.13.11.2). Catalysed by catechol 2,3-dioxygenase: C7K43_00645, C7K43_09890.
2,3-Dihydroxytoluene => 2-Hydroxy-6-keto-2,4-heptadienoate. 2,3-Dihydroxytoluene + Oxygen <=> 2-Hydroxy-6-keto-2,4-heptadienoate (R04089, EC 1.13.11.2). Catalysed by catechol 2,3-dioxygenase: C7K43_00645, C7K43_09890.

Name of this pathway: Xylene degradation - Tetragenococcus koreensis
KEGG pathway tkr00622
Class: Metabolism > Xenobiotics biodegradation and metabolism
